One subsystem of AGORA2 Blautia coccoides YL58, a genome-scale metabolic model of Blautia coccoides YL58, version 2.01: 11 reactions and 10 genes.

1. adenylsuccinate lyase, EC 4.3.2.2
   N6-(1,2-Dicarboxyethyl)-AMP <=> AMP + Fumarate  (cytosol)
   Genes: ADH70_RS13245
   Rhea 16856; KEGG R01083; MetaNetX MNXR95493

2. adenylosuccinate lyase, EC 4.3.2.2
   (S)-2-[5-Amino-1-(5-phospho-D-ribosyl)imidazole-4-carboxamido]succinate <=> 5-Amino-1-(5-Phospho-D-ribosyl)imidazole-4-carboxamide + Fumarate  (cytosol)
   Genes: ADH70_RS13245
   MetaNetX MNXR95494

3. Phosphoribosylaminoimidazolecarboxamide Formyltransferase, EC 2.1.2.3
   10-Formyltetrahydrofolate + 5-Amino-1-(5-Phospho-D-ribosyl)imidazole-4-carboxamide <=> 5-Formamido-1-(5-phospho-D-ribosyl)imidazole-4-carboxamide + 5,6,7,8-Tetrahydrofolate  (cytosol)
   Genes: ADH70_RS11605 and ADH70_RS11605
   Rhea 22195; KEGG R04560; MetaNetX MNXR95639

4. IMP Cyclohydrolase, EC 2.1.2.3, 3.5.4.10
   H2O + IMP <=> 5-Formamido-1-(5-phospho-D-ribosyl)imidazole-4-carboxamide  (cytosol)
   Genes: ADH70_RS11605 and ADH70_RS11605
   Rhea 18448; KEGG R01127; MetaNetX MNXR100783

5. Glutamine Phosphoribosyldiphosphate Amidotransferase, EC 2.4.2.14
   L-glutamine + H2O + 5-Phospho-alpha-D-ribose 1-diphosphate => L-glutamate + Diphosphate + 5-Phospho-beta-D-ribosylamine  (cytosol)
   Genes: ADH70_RS18685 or ADH70_RS11550
   Rhea 14908; KEGG R01072; MetaNetX MNXR100287

6. phosphoribosylglycinamide synthetase, EC 6.3.4.13
   ATP + Glycine + 5-Phospho-beta-D-ribosylamine => ADP + N1-(5-Phospho-D-ribosyl)glycinamide + H+ + phosphate  (cytosol)
   Genes: ADH70_RS09425
   MetaNetX MNXR69784

7. phosphoribosylglycinamide formyltransferase, irreversible, EC 2.1.2.2
   10-Formyltetrahydrofolate + N1-(5-Phospho-D-ribosyl)glycinamide => N2-Formyl-N1-(5-phospho-D-ribosyl)glycinamide + H+ + 5,6,7,8-Tetrahydrofolate  (cytosol)
   Genes: ADH70_RS09430
   MetaNetX MNXR2551

8. Phosphoribosylformylglycinamidine Synthase, EC 6.3.5.3
   ATP + N2-Formyl-N1-(5-phospho-D-ribosyl)glycinamide + L-glutamine + H2O => ADP + 2-(Formamido)-N1-(5-phospho-D-ribosyl)acetamidine + L-glutamate + H+ + phosphate  (cytosol)
   Genes: ADH70_RS11420 and ADH70_RS11420 and unknown gene
   MetaNetX MNXR103165

9. phosphoribosylaminoimidazole synthase, EC 6.3.3.1
   ATP + 2-(Formamido)-N1-(5-phospho-D-ribosyl)acetamidine => ADP + 5-amino-1-(5-phospho-D-ribosyl)imidazole + 2 H+ + phosphate  (cytosol)
   Genes: ADH70_RS09435
   MetaNetX MNXR103157

10. Phosphoribosylaminoimidazole carboxylase, EC 4.1.1.21
   5-amino-1-(5-phospho-D-ribosyl)imidazole + ATP + Bicarbonate => 5-amino-1-(5-phospho-D-ribosyl)imidazole-4-carboxylate + ADP + H+ + phosphate  (cytosol)
   Genes: ADH70_RS09440 and unknown gene
   MetaNetX MNXR79878

11. phosphoribosylaminoimidazolesuccinocarboxamide synthase, EC 6.3.2.6
   5-amino-1-(5-phospho-D-ribosyl)imidazole-4-carboxylate + L-aspartate + ATP => (S)-2-[5-Amino-1-(5-phospho-D-ribosyl)imidazole-4-carboxamido]succinate + ADP + H+ + phosphate  (cytosol)
   Genes: ADH70_RS13250
   MetaNetX MNXR103158

Genes: ADH70_RS13245, ADH70_RS11605, ADH70_RS09440, ADH70_RS09430, ADH70_RS18685, ADH70_RS11550, ADH70_RS09425, ADH70_RS09435, ADH70_RS13250, ADH70_RS11420

Subsystem: Purine synthesis